Heme degradation in Danio rerio
Subsystem of Zebrafish-GEM, a genome-scale metabolic model of Danio rerio, version 2.1.0. It holds 3 reactions and 4 genes.

reaction | equation | compartment | EC | gene rule | PMID
MAR01450: Heme Oxygenase 1 | 5 H+ + heme + 3 NADPH + 3 O2 => biliverdin + CO + Fe2+ + 3 H2O + 3 NADP+ | cytosol | 1.14.14.18 | hmox1a or hmox2a or hmox2b | 16356137
MAR07813: Bilirubin Di-Glucuronide Production | bilirubin-monoglucuronoside + UDP-glucuronate => bilirubin-bisglucuronoside + UDP | endoplasmic reticulum | 2.4.1.17 | ugt1a7 | 6806320, 19880533
MAR11321: UDP-Glucuronosyltransferase 1-10 Precursor, Cytosol | bilirubin + UDP-glucuronate <=> bilirubin-monoglucuronoside + UDP | cytosol | - | - | 21749716

Genes: hmox1a, hmox2a, hmox2b, ugt1a7